Pathway: Mismatch repair - Candidatus Methanospirare jalkutatii
KEGG pathway mjk03430
Organism: Candidatus Methanospirare jalkutatii (Prokaryotes > Archaea > Methanobacteriota > Methanospirare)
The steps and any description are KEGG's general ones. This genome's genes are matched to them by orthology.
Only part of this genome's gene assignments is listed here.
Class: Genetic Information Processing > Replication and repair

[Genes]
* mutS (N2V74_06935): DNA mismatch repair protein MutS [K03555]
* mutL (N2V74_02345): DNA mismatch repair protein MutL [K03572]
* mutL (N2V74_03515): DNA mismatch repair protein MutL [K03572]
* N2V74_07355: DHHA1 domain-containing protein [K07462; EC 3.1.-.-]
